Organism: [Clostridium] aminophilum. Proteins placed by automatic annotation (unreviewed entries).

Member: tRNA (guanine(46)-N(7))-methyltransferase (EC 2.1.1.33). Genes: trmB (SAMN04487771_105412, A0A1I0HNG4)
  guanosine(46) in tRNA + S-adenosyl-L-methionine = N(7)-methylguanosine(46) in tRNA + S-adenosyl-L-homocysteine [RHEA:42708]

Pathway: N(7)-methylguanine-tRNA biosynthesis (trna modification) in [Clostridium] aminophilum.
